Glyoxylate and dicarboxylate metabolism in Burkholderiales bacterium 1 1 47
Subsystem of AGORA2 Burkholderiales bacterium 1 1 47, a genome-scale metabolic model of Burkholderiales bacterium 1 1 47, version 2.01. It holds 4 reactions and 10 genes.

1. Formate Dehydrogenase (FDH), EC 1.2.1.2
   Formate + NAD+ → CO2 + NADH  (cytosol)
   Genes: 469610.4.peg.1341 or 469610.4.peg.1927 or (469610.4.peg.2305 and 469610.4.peg.2306) or 469610.4.peg.25 or 469610.4.peg.323 or 469610.4.peg.465 or 469610.4.peg.876

2. Phosphoglycolate Phosphatase (PGLYCP), EC 3.1.3.18
   2-phosphonatoglycolate(3-) + H2O → glycolate + phosphate  (cytosol)
   Genes: 469610.4.peg.44

3. tartronate semialdehyde reductase irreversible (TRSAR)
   2-Hydroxy-3-oxopropanoate + H+ + NADH → D-glycerate + NAD+  (cytosol)
   Genes: 469610.4.peg.677

4. tartronate semialdehyde reductase, NADP (TRSARry), EC 1.1.1.60
   2-Hydroxy-3-oxopropanoate + H+ + NADPH ⇌ D-glycerate + NADP+  (cytosol)
   Genes: 469610.4.peg.677